A KEGG organism pathway
Organism: Acanthaster planci (crown-of-thorns starfish) (Eukaryotes > Animals > other Deuterostomes > Echinoderms)
Projected from a reference pathway through KEGG orthologs, so not all of it need apply to this organism.

## Interactions and regulation (reference wiring, genes placed by orthology)
Hydroxocobalamin/Cyanocobalamin/Methylcobalamin activates mmachc by binding.

## Genes
lmbrd1 (110980657): probable lysosomal cobalamin transporter [K14617]
abcd4 (110977228): ATP-binding cassette sub-family [K05678; EC 7.6.2.8]
member: 3-like isoform X1 [K05678; EC 7.6.2.8]
(ALD),: member 2 [EC:7.6.2.4]
mmachc (110989375): methylmalonic aciduria and homocystinuria type [K14618; EC 1.16.1.6, 2.5.1.151]

Name of this pathway: Cobalamin transport and metabolism - Acanthaster planci (crown-of-thorns starfish)
KEGG pathway aplc04980
Class: Organismal Systems > Digestive system
